Glycolysis / Gluconeogenesis in Traorella massiliensis Marseille P3110
Subsystem of EMBL GEMs Traorella massiliensis Marseille P3110, a genome-scale metabolic model of Traorella massiliensis Marseille P3110. It holds 19 reactions and 21 genes.
The model file names no subsystems; reactions are grouped by the subsystem or pathway that their identifiers have in BiGG, VMH, KEGG or MetaCyc, so a group may be only a fragment of its pathway.

- D-Glycerate 2-phosphate ⇌ H2O + Phosphoenolpyruvate in the cytosol. Enolase (EC 4.2.1.11), encoded by WP_071441293.1.
- ADP + H+ + Phosphoenolpyruvate → ATP + Pyruvate in the cytosol. Pyruvate kinase (EC 2.7.1.40), encoded by WP_071441785.1.
- L-Lactate + NAD+ ⇌ H+ + NADH + Pyruvate in the cytosol. L-lactate dehydrogenase (EC 1.1.1.27), encoded by WP_071442708.1.
- D-Glycerate 2-phosphate ⇌ 3-Phospho-D-glycerate in the cytosol. Phosphoglycerate mutase (EC 5.4.2.12), encoded by WP_071442166.1.
- 3-Phospho-D-glycerate + ATP ⇌ 3-Phospho-D-glyceroyl phosphate + ADP in the cytosol. Phosphoglycerate kinase (EC 2.7.2.3), encoded by WP_071441285.1.
- Glyceraldehyde 3-phosphate + NAD+ + Phosphate ⇌ 3-Phospho-D-glyceroyl phosphate + H+ + NADH in the cytosol. Glyceraldehyde-3-phosphate dehydrogenase (EC 1.2.1.59), encoded by WP_071440785.1.
- D-Fructose 6-phosphate ⇌ Dihydroxyacetone + Glyceraldehyde 3-phosphate in the cytosol. Fructose 6-phosphate aldolase (EC 4.1.2), no gene assigned.
- D-Fructose 1,6-bisphosphate ⇌ Dihydroxyacetone phosphate + Glyceraldehyde 3-phosphate in the cytosol. Fructose-bisphosphate aldolase (EC 4.1.2.13), encoded by WP_071441127.1 or WP_071441413.1.
- Dihydroxyacetone phosphate ⇌ Glyceraldehyde 3-phosphate in the cytosol. Triose-phosphate isomerase (EC 5.3.1.1), encoded by WP_071441286.1.
- D-Glucose 6-phosphate + H2O → D-Glucose + Phosphate in the cytosol. Glucose-6-phosphate phosphatase (EC 3.1.3.9), encoded by WP_071441196.1.
- ATP + D-Glucose → ADP + D-Glucose 6-phosphate + H+ in the cytosol. Hexokinase (D-glucose:ATP) (EC 2.7.1.2), encoded by WP_071440732.1.
- D-Glucose 6-phosphate ⇌ D-Fructose 6-phosphate in the cytosol. Glucose-6-phosphate isomerase (EC 5.3.1.9), encoded by WP_071442298.1.
- ATP + D-Fructose 6-phosphate → ADP + D-Fructose 1,6-bisphosphate + H+ in the cytosol. Phosphofructokinase (EC 2.7.1.11), encoded by WP_071441784.1.
- D-Fructose 6-phosphate + Diphosphate → D-Fructose 1,6-bisphosphate + H+ + Phosphate in the cytosol. Phosphofructokinase (ppi-dependent (EC 2.7.1.90), encoded by WP_071441787.1.
- Glycogen → Branching glycogen in the cytosol. 1,4-alpha-glucan branching enzyme (glycogen -> bglycogen) (EC 2.4.1.18), encoded by WP_071441241.1.
- Branching glycogen + Phosphate → D-Glucose 1-phosphate in the cytosol. Glycogen phosphorylase (EC 2.4.1.1), encoded by WP_071442403.1.
- ATP + D-Glucose 1-phosphate + H+ → ADPglucose + Diphosphate in the cytosol. Glucose-1-phosphate adenylyltransferase (EC 2.7.7.27), encoded by WP_071441276.1 or WP_071441277.1 or WP_071442702.1.
- ADPglucose → ADP + Glycogen + H+ in the cytosol. Glycogen synthase (ADPGlc) (EC 2.4.1.21), encoded by WP_071441278.1.
- Glycogen + Phosphate → D-Glucose 1-phosphate in the cytosol. Glycogen phosphorylase, encoded by WP_071441244.1 or WP_071442403.1.

Genes: WP_071441293.1, WP_071441127.1, WP_071441413.1, WP_071441196.1, WP_071440785.1, WP_071441241.1, WP_071441244.1, WP_071442403.1, WP_071441278.1, WP_071441276.1, WP_071441277.1, WP_071442702.1, WP_071440732.1, WP_071442708.1, WP_071441784.1, WP_071441787.1, WP_071442298.1, WP_071441285.1, WP_071442166.1, WP_071441785.1, WP_071441286.1